Organism: Nocardioides iriomotensis. Proteins placed by automatic annotation (unreviewed entries).

Member: phenylacetate--CoA ligase (EC 6.2.1.30). Genes: paaF (ETU37_16535, A0A4Q5IXL5)
  2-phenylacetate + ATP + CoA = phenylacetyl-CoA + AMP + diphosphate [RHEA:20956]

Pathway: phenylacetate degradation (aromatic compound metabolism) in Nocardioides iriomotensis.
